EMBL GEMs Lactobacillus brantae DSM 23927: genome-scale metabolic model of Lactobacillus brantae DSM 23927
Built automatically with CarveMe from the RefSeq genome (Machado et al. 2018, PMID 30192979).

The model has 892 reactions, 692 metabolites and 364 genes. Metabolites by compartment: cytosol 488, extracellular space 121, periplasm 83.
The model file names no subsystems; reactions are grouped by the subsystem or pathway that their identifiers have in BiGG, VMH, KEGG or MetaCyc, so a group may be only a fragment of its pathway.

Subsystems (reactions, genes):
- Exchange and demand reactions: 120, 0
- Nucleotide Salvage Pathway: 73, 36
- Transport: 70, 62
- Cofactor and Prosthetic Group Biosynthesis: 58, 35
- Transport, Inner Membrane: 55, 21
- Alternate Carbon Metabolism: 52, 38
- Glycerophospholipid metabolism: 49, 12
- Cell Envelope Biosynthesis: 37, 22
- Transport, extracellular: 37, 18
- Inorganic Ion Transport and Metabolism: 28, 9
- Transport, Outer Membrane Porin: 25, 1
- Glycolysis / Gluconeogenesis: 20, 27
- Purine and Pyrimidine Biosynthesis: 18, 15
- Methionine Metabolism: 18, 4
- Nucleotides and nucleic acids: 10, 3
- Membrane Lipid Metabolism: 10, 1
- Oxidative Phosphorylation: 10, 8
- Pyruvate metabolism: 9, 8
- Folate Metabolism: 9, 6
- Membrane Metabolism: 9, 1
- Glycine and Serine Metabolism: 8, 7
- Arginine and proline metabolism: 7, 4
- Reactions with no subsystem: 7, 5
- Cysteine Metabolism: 6, 8
- Carbohydrates and related molecules: 6, 6
- Threonine and Lysine Metabolism: 6, 3
- Sterol Biosynthesis: 6, 3
- Pentose phosphate pathway: 6, 7
- Transport, Outer Membrane: 5, 1
- Valine, leucine, and isoleucine metabolism: 5, 1
- Butanoate metabolism: 5, 2
- Alanine and Aspartate Metabolism: 4, 4
- Amino acids and related molecules: 4, 2
- NAD Metabolism: 4, 2
- Nucleotide Metabolism: 3, 3
- Murein Recycling: 3, 0
- Purine metabolism: 3, 2
- Amino Acid Metabolism: 3, 1
- Methylglyoxal Metabolism: 3, 4
- ATP-driven transport: 3, 4
- Folate biosynthesis: 3, 0
- Glycine, serine, alanine, and threonine metabolism: 3, 1
- Pyrimidine metabolism: 3, 2
- Murein Biosynthesis: 3, 4
- Anaplerotic Reactions: 3, 3
- PHAs Metabolism: 2, 1
- Aromatic Compound degradation: 2, 0
- Lipid & Cell Wall Metabolism: 2, 1
- Secondary transporters: 2, 0
- Membrane bioenergetics: 2, 4
- Polyprenyl Metabolism: 2, 1
- Fatty Acid Metabolism: 2, 0
- Fatty acid synthesis: 2, 0
- Fructose and mannose metabolism: 2, 3
- Galactose metabolism: 2, 2
- Glyoxylate and dicarboxylate metabolism: 2, 0
- Starch and sucrose metabolism: 2, 3
- Citric Acid Cycle: 2, 1
- Biomass and maintenance functions: 2, 3
- Gluconeogenesis: 2, 0
- Respiration: 2, 2
- Aromatic Compounds Degradation, B Ketoadipate pathway: 1, 0
- Benzoate degradation: 1, 1
- Carbohydrate Metabolism: 1, 1
- Pyruvate Met: 1, 1
- Nucleotides: 1, 1
- IMP Biosynthesis: 1, 0
- Glycerolipid metabolism: 1, 1
- beta-Alanine metabolism: 1, 0
- Sulfur metabolism: 1, 0
- Fatty acid activation: 1, 0
- Energy Metabolism: 1, 0
- Glycine, serine and threonine metabolism: 1, 0
- One carbon pool by folate: 1, 0
- Glutamate metabolism: 1, 1
- Glyoxylate Metabolism: 1, 1
- Central Metabolism: 1, 1
- Inositol Metabolism: 1, 0
- Nicotinate and nicotinamide metabolism: 1, 1
- Nitrogen metabolism: 1, 0
- TCA cycle: 1, 1
- Tyrosine, Tryptophan, and Phenylalanine Metabolism: 1, 1
- Propanoate metabolism: 1, 0
- Vitamins and Cofactor Biosynthesis: 1, 1
- Histidine metabolism: 1, 2
- Pyridoxine Metabolism: 1, 0
- Raffinose Metabolism: 1, 1
- Oxidoreduction of electron transfer metabolites: 1, 0
- Phosphate and sulfur: 1, 1
- Thiamine metabolism: 1, 0
- Tryptophan metabolism: 1, 2
- Aminosugar metabolism: 1, 1

Biomass reaction Biomass reaction: 0.000215957 10-Formyltetrahydrofolate + 0.497466 L-Alanine + 0.000215957 S-Adenosyl-L-methionine + 0.286451 L-Arginine + 0.233442 L-Asparagine + 0.233442 L-Aspartate + 52.4155 ATP + 0.00504062 Calcium + 0.00504062 Chloride + 0.000557809 Coenzyme A + 9.68419e-05 Co2+ + 0.129292 CTP + 0.000686609 Cu2+ + 0.0886878 L-Cysteine + 0.0253397 DATP + 0.0261638 DCTP + 0.0261638 DGTP + 0.0253397 DTTP + 0.000215957 Flavin adenine dinucleotide oxidized + 0.00650293 Fe2+ + 0.00756142 Fe3+ + 0.254849 L-Glutamine + 0.254849 L-Glutamate + 0.59329 Glycine + 0.208303 GTP + 47.0666 H2O + 0.0917461 L-Histidine + 0.281354 L-Isoleucine + 0.189029 Potassium + 0.436303 L-Leucine + 0.332324 L-Lysine + 0.148832 L-Methionine + 0.00840103 Magnesium + 0.000215957 5,10-Methylenetetrahydrofolate + 0.000669178 Mn2+ + 9.68419e-05 Menaquinol 8 + 0.00177318 Nicotinamide adenine dinucleotide + 0.000432883 Nicotinamide adenine dinucleotide phosphate + 0.179414 L-Phenylalanine + 0.214074 L-Proline + 0.000215957 Pyridoxal 5'-phosphate + 0.000215957 Riboflavin + 0.208977 L-Serine + 0.004201 Sulfate + 0.000215957 5,6,7,8-Tetrahydrofolate + 0.000215957 Thiamine diphosphate + 0.245675 L-Threonine + 0.0550478 L-Tryptophan + 0.133541 L-Tyrosine + 0.0968419 Undecaprenyl-diphospho-N-acetylmuramoyl-(N-acetylglucosamine)-L-ala-D-glu-meso-2,6-diaminopimeloyl-D-ala-D-ala + 0.139553 UTP + 0.409798 L-Valine + 0.000330231 Zinc => 52.2462 ADP + 52.2462 H+ + 52.242 Phosphate + 0.749462 Diphosphate